Lysine degradation in Intestinimonas timonensis
Subsystem of 1689270.3 (emmamglass/ProbioticsAndWomensHealth), a genome-scale metabolic model of Intestinimonas timonensis. It holds 6 reactions and 9 genes.
The model file names no subsystems; reactions are grouped by the subsystem or pathway that their identifiers have in BiGG, VMH, KEGG or MetaCyc, so a group may be only a fragment of its pathway.
The model names genes by KEGG entries, such as fpla:A4U99_00285. These are probably homologs, not this organism's own genes.

1. Butanoyl-CoA:acetoacetate CoA-transferase, EC 2.8.3.9
   Butyryl-CoA + Acetoacetate <-> Butyrate + Acetoacetyl-CoA  (cytosol)
   Genes: fpla:A4U99_00285 or acac:EYQ97_14135 or ibu:IB211_03340 or arf:AR1Y2_0564

2. D-2,6-Diaminohexanoic acid 5,6-aminomutase, EC 5.4.3.4
   D-Lysine <-> 2,5-Diaminohexanoate  (cytosol)
   Genes: ibu:IB211_00982 or ibu:IB211_00981

3. L-3-Aminobutyryl-CoA ammonia-lyase, EC 4.3.1.14
   L-3-Aminobutyryl-CoA -> NH3 + Crotonyl-CoA  (cytosol)
   Genes: ibu:IB211_00976

4. L-Lysine 2,3-aminomutase, EC 5.4.3.2
   L-Lysine <-> L-beta-Lysine  (cytosol)
   Genes: ibu:IB211_00980

5. (3S)-3,6-Diaminohexanoate 5,6-aminomutase, EC 5.4.3.3
   L-beta-Lysine <-> (3S,5S)-3,5-Diaminocaproate  (cytosol)
   Genes: ibu:IB211_00982 or ibu:IB211_00981

6. L-erythro-3,5-diaminohexanoate:NAD+ oxidoreductase (deaminating), EC 1.4.1.11
   H2O + NAD + (3S,5S)-3,5-Diaminocaproate <-> (S)-5-Amino-3-oxohexanoate + NADH + NH3 + H+  (cytosol)
   Genes: fpla:A4U99_02925